Organism: Candidozyma pseudohaemuli. Proteins placed by automatic annotation (unreviewed entries).

Sub-pathway: protoheme from protoporphyrin-IX
Step 1 of 1: protoporphyrin ferrochelatase (EC 4.98.1.1). Genes: C7M61_005224 (A0A2P7YCQ4)
  heme b + 2 H(+) = protoporphyrin IX + Fe(2+) [RHEA:22584]

Pathway: protoheme biosynthesis (porphyrin-containing compound metabolism) in Candidozyma pseudohaemuli.
